Solute transport > primary active transport > V-type ATPase complex > assembly factor (VMA21)
Cucumis sativus, MapMan bin assignment (MapMan store resource 536)

Identifier: 24.1.1.3
Parent bin: Solute transport > primary active transport > V-type ATPase complex

Genes assigned to this bin (1):
- csav3_6g052780
